# Benzoate degradation - Geodermatophilus obscurus
KEGG pathway gob00362
Organism: Geodermatophilus obscurus (Prokaryotes > Bacteria > Actinomycetota > Geodermatophilus)
Derived from the reference map by orthology, which does not show that the pathway is active here.
Class: Metabolism > Xenobiotics biodegradation and metabolism

Catechol ortho-cleavage, catechol => 3-oxoadipate (module M00568, partly present)
1. Catechol => cis,cis-Muconate. Catechol + Oxygen <=> cis,cis-Muconate (R00817, EC 1.13.11.1). Catalysed by catechol 1,2-dioxygenase: Gobs_1294.
2. cis,cis-Muconate <=> (S)-5-Oxo-2,5-dihydrofuran-2-acetate. Reaction R06989. No gene is listed for this step.
3. (S)-5-Oxo-2,5-dihydrofuran-2-acetate <=> 2-Oxo-2,3-dihydrofuran-5-acetate (R06990, EC 5.3.3.4). Catalysed by muconolactone D-isomerase: Gobs_1293.
4. 2-Oxo-2,3-dihydrofuran-5-acetate => 3-Oxoadipate. 2-Oxo-2,3-dihydrofuran-5-acetate + H2O <=> 3-Oxoadipate (R02991, EC 3.1.1.24). Catalysed by 3-oxoadipate enol-lactonase: Gobs_2189.

Further reactions
* 3-Oxoadipate => 3-Oxoadipyl-CoA. Succinyl-CoA + 3-Oxoadipate <=> Succinate + 3-Oxoadipyl-CoA (R02990, EC 2.8.3.6). Catalysed by 3-oxoadipate CoA-transferase, alpha subunit: Gobs_3086; 3-oxoadipate CoA-transferase, beta subunit: Gobs_3085.
* 3-Oxoadipyl-CoA => Succinyl-CoA + Acetyl-CoA. Succinyl-CoA + Acetyl-CoA <=> CoA + 3-Oxoadipyl-CoA (R00829, EC 2.3.1.16). Catalysed by acetyl-CoA acyltransferase: Gobs_0031, Gobs_1886.
* 3,4-Dihydroxybenzoate => 3-Carboxy-cis,cis-muconate. 3,4-Dihydroxybenzoate + Oxygen <=> 3-Carboxy-cis,cis-muconate (R01631, EC 1.13.11.3). Catalysed by protocatechuate 3,4-dioxygenase, alpha subunit: Gobs_2187; protocatechuate 3,4-dioxygenase, beta subunit: Gobs_2186.
* 3-Carboxy-cis,cis-muconate => 2-Carboxy-2,5-dihydro-5-oxofuran-2-acetate. 2-Carboxy-2,5-dihydro-5-oxofuran-2-acetate <=> 3-Carboxy-cis,cis-muconate (R03307, EC 5.5.1.2). Catalysed by 3-carboxy-cis,cis-muconate cycloisomerase: Gobs_2188.
* 2-Carboxy-2,5-dihydro-5-oxofuran-2-acetate <=> 2-Oxo-2,3-dihydrofuran-5-acetate. 2-Carboxy-2,5-dihydro-5-oxofuran-2-acetate <=> 2-Oxo-2,3-dihydrofuran-5-acetate + CO2 (R03470, EC 4.1.1.44). Catalysed by 4-carboxymuconolactone decarboxylase: Gobs_2190.
* Parapyruvate => Pyruvate. Parapyruvate <=> 2 Pyruvate (R00008, EC 4.1.3.17). Catalysed by 4-hydroxy-4-methyl-2-oxoglutarate aldolase: Gobs_2521.
* 4-Hydroxybenzoate <=> 3,4-Dihydroxybenzoate. 4-Hydroxybenzoate + Oxygen + NADPH + H+ <=> 3,4-Dihydroxybenzoate + NADP+ + H2O (R01298, EC 1.14.13.2). Catalysed by p-hydroxybenzoate 3-monooxygenase: Gobs_2184.
* Pimeloyl-CoA => 6-Carboxyhex-2-enoyl-CoA. Pimeloyl-CoA + NAD+ <=> 6-Carboxyhex-2-enoyl-CoA + NADH + H+ (R05311, EC 1.3.1.62). Catalysed by pimeloyl-CoA dehydrogenase large subunit: Gobs_2179; pimeloyl-CoA dehydrogenase small subunit: Gobs_2178.
* 3-Oxopimeloyl-CoA => Glutaryl-CoA. 3-Oxopimeloyl-CoA + CoA <=> Glutaryl-CoA + Acetyl-CoA (R05586, EC 2.3.1.16). Catalysed by acetyl-CoA acyltransferase: Gobs_0031, Gobs_1886.
* Glutaryl-CoA => Crotonoyl-CoA. Glutaryl-CoA + Electron-transferring flavoprotein <=> Crotonoyl-CoA + Reduced electron-transferring flavoprotein + CO2 (R02488, EC 1.3.8.6). Catalysed by glutaryl-CoA dehydrogenase: Gobs_1809, Gobs_2382.
* Crotonoyl-CoA => (S)-3-Hydroxybutanoyl-CoA. (S)-3-Hydroxybutanoyl-CoA <=> Crotonoyl-CoA + H2O (R03026, EC 4.2.1.17). Catalysed by enoyl-CoA hydratase: Gobs_3773.
* (S)-3-Hydroxybutanoyl-CoA => Acetoacetyl-CoA. (S)-3-Hydroxybutanoyl-CoA + NADP+ <=> Acetoacetyl-CoA + NADPH + H+ (R01976, EC 1.1.1.157). Catalysed by 3-hydroxybutyryl-CoA dehydrogenase: Gobs_1912, Gobs_4119.
* Acetoacetyl-CoA => Acetyl-CoA. 2 Acetyl-CoA <=> CoA + Acetoacetyl-CoA (R00238, EC 2.3.1.16, 2.3.1.9). Catalysed by acetyl-CoA C-acetyltransferase: Gobs_0306, Gobs_0929, Gobs_3827, Gobs_4111; acetyl-CoA acyltransferase: Gobs_0031, Gobs_1886.
* 4-Carboxy-4-hydroxy-2-oxoadipate <=> Oxaloacetate + Pyruvate (R00350, EC 4.1.3.17). Catalysed by 4-hydroxy-4-methyl-2-oxoglutarate aldolase: Gobs_2521.
* Benzoate => (1R,6S)-1,6-Dihydroxycyclohexa-2,4-diene-1-carboxylate. Benzoate + NADH + H+ + Oxygen <=> (1R,6S)-1,6-Dihydroxycyclohexa-2,4-diene-1-carboxylate + NAD+ (R05621, EC 1.14.12.10). Catalysed by benzoate/toluate 1,2-dioxygenase subunit alpha: Gobs_1297; benzoate/toluate 1,2-dioxygenase subunit beta: Gobs_1298; benzoate/toluate 1,2-dioxygenase reductase component: Gobs_1299.
* Benzoate => (1R,6S)-1,6-Dihydroxycyclohexa-2,4-diene-1-carboxylate. Benzoate + NADPH + H+ + Oxygen <=> (1R,6S)-1,6-Dihydroxycyclohexa-2,4-diene-1-carboxylate + NADP+ (R05622, EC 1.14.12.10). Catalysed by benzoate/toluate 1,2-dioxygenase subunit alpha: Gobs_1297; benzoate/toluate 1,2-dioxygenase subunit beta: Gobs_1298; benzoate/toluate 1,2-dioxygenase reductase component: Gobs_1299.
